Organism: Photorhabdus cinerea. Proteins placed by automatic annotation (unreviewed entries).

Sub-pathway: sn-glycerol 3-phosphate from glycerol
Step 1 of 1: glycerol kinase (EC 2.7.1.30). Genes: glpK (C5469_07980, A0A7X5THP7)
  glycerol + ATP = sn-glycerol 3-phosphate + ADP + H(+) [RHEA:21644]

Pathway: glycerol degradation via glycerol kinase pathway (polyol metabolism) in Photorhabdus cinerea.
